# Phytohormone action > signalling peptides > CRP (cysteine-rich-peptide) category > RALF/RALFL-peptide activity > receptor CrRLK1L chaperone (LLG)

Organism: Malus domestica
Source: MapMan bin assignment (PLAZA 5.0)

Genes assigned to this bin (4):
- MD03G1042000
- MD09G1248000
- MD11G1042800
- MD17G1240900

Identifier: 11.10.2.4.3
Parent bin: Phytohormone action > signalling peptides > CRP (cysteine-rich-peptide) category > RALF/RALFL-peptide activity
